# Glycolysis / Gluconeogenesis - Acetobacterium carbinolicum
KEGG pathway acag00010
Organism: Acetobacterium carbinolicum (Prokaryotes > Bacteria > Clostridia > Acetobacterium)
The steps and any description are KEGG's general ones. This genome's genes are matched to them by orthology.
Only part of this genome's gene assignments is listed here.
Class: Metabolism > Carbohydrate metabolism

Reactions
- Ethanol <=> Acetaldehyde. Ethanol + NAD+ <=> Acetaldehyde + NADH + H+ (R00754, EC 1.1.1.1). Catalysed by acetaldehyde dehydrogenase / alcohol dehydrogenase: adhE (ACIZ62_16490).
